Glutathione biosynthesis in Vibrio genomosp. F10

Class: Sulfur metabolism. Proteins placed by automatic annotation (unreviewed entries).

Sub-pathway: glutathione from L-cysteine and L-glutamate
Step 1 of 2: glutamate--cysteine ligase (EC 6.3.2.2). Genes: gshA (A6E14_12900, A0A1B9QXA0)
  L-cysteine + L-glutamate + ATP = gamma-L-glutamyl-L-cysteine + ADP + phosphate + H(+) [RHEA:13285]
Step 2 of 2: glutathione synthase (EC 6.3.2.3). Genes: gshB (A6E14_02725, A0A1B9QW75)
  gamma-L-glutamyl-L-cysteine + glycine + ATP = glutathione + ADP + phosphate + H(+) [RHEA:13557]
